Organism: Paraburkholderia eburnea. Proteins placed by automatic annotation (unreviewed entries).

Member: apolipoprotein N-acyltransferase (EC 2.3.1.269). Genes: lnt (B0G62_114146, A0A2S4M1T7)
  N-terminal S-1,2-diacyl-sn-glyceryl-L-cysteinyl-[lipoprotein] + a glycerophospholipid = N-acyl-S-1,2-diacyl-sn-glyceryl-L-cysteinyl-[lipoprotein] + a 2-acyl-sn-glycero-3-phospholipid + H(+) [RHEA:48228]

Pathway: lipoprotein biosynthesis (N-acyl transfer) (protein modification) in Paraburkholderia eburnea.
